Protein biosynthesis > organelle machinery > mitochondrial ribosome > large ribosomal subunit proteome > component mtRPL13
Chara braunii, MapMan bin assignment (PLAZA 5.0)

Identifier: 17.7.1.1.12
Parent bin: Protein biosynthesis > organelle machinery > mitochondrial ribosome > large ribosomal subunit proteome

Genes assigned to this bin (1):
- CBR_g2974
